TRNA-queuosine biosynthesis in [Bacillus] enclensis

Class: tRNA modification. Proteins placed by automatic annotation (unreviewed entries).

Member: preQ1 synthase (EC 1.7.1.13). Genes: queF (GA0061094_2931, A0A0V8HGE5)
  7-aminomethyl-7-carbaguanine + 2 NADP(+) = 7-cyano-7-carbaguanine + 2 NADPH + 3 H(+) [RHEA:13409]
Member: tRNA-guanosine(34) preQ1 transglycosylase (EC 2.4.2.29). Genes: tgt (GA0061094_1299, A0A0V8HMQ0)
  7-aminomethyl-7-carbaguanine + guanosine(34) in tRNA = 7-aminomethyl-7-carbaguanosine(34) in tRNA + guanine [RHEA:24104]
Member: S-adenosylmethionine:tRNA ribosyltransferase-isomerase (EC 2.4.99.17). Genes: queA (GA0061094_1300, A0A0V8HMN6)
  7-aminomethyl-7-carbaguanosine(34) in tRNA + S-adenosyl-L-methionine = epoxyqueuosine(34) in tRNA + adenine + L-methionine + 2 H(+) [RHEA:32155]
Member: epoxyqueuosine reductase (EC 1.17.99.6). Genes: queG (GA0061094_1618, A0A0V8HHK1)
  epoxyqueuosine(34) in tRNA + AH2 = queuosine(34) in tRNA + A + H2O [RHEA:32159]
